# Bacterial secretion system - Qipengyuania algicola
KEGG pathway qid03070
Organism: Qipengyuania algicola (Prokaryotes > Bacteria > Alphaproteobacteria > Qipengyuania)
The steps and any description are KEGG's general ones. This genome's genes are matched to them by orthology.
Only part of this genome's gene assignments is listed here.
Class: Environmental Information Processing > Membrane transport

[Genes]
  secY (ACFCW2_10555): preprotein translocase subunit SecY [K03076]
